Organism: Gymnorhina tibicen. Proteins placed by automatic annotation (unreviewed entries).

Sub-pathway: L-methionine from L-homocysteine (MetH route)
Step 1 of 1: methionine synthase (EC 2.1.1.13). Genes: Mtr_0 (GYMTIB_R05936, A0A7L1BA25)
  (6S)-5-methyl-5,6,7,8-tetrahydrofolate + L-homocysteine = (6S)-5,6,7,8-tetrahydrofolate + L-methionine [RHEA:11172]

Not placed at a step:
Other members. Genes: Bhmt (GYMTIB_R01388, A0A7L1ARQ8)

Pathway: L-methionine biosynthesis via de novo pathway (amino-acid biosynthesis) in Gymnorhina tibicen.
